MapMan bin: Coenzyme metabolism > iron-sulfur cluster assembly machinery > cytosolic CIA system > assembly phase > electron donor complex > component DRE2
Species: Oryza sativa Japonica Group
Database: MapMan bin assignment (MapMan store resource 541)
Identifier: 7.11.3.1.1.1
Parent bin: Coenzyme metabolism > iron-sulfur cluster assembly machinery > cytosolic CIA system > assembly phase > electron donor complex

Genes assigned to this bin (2):
- LOC4337380 (anamorsin homolog 1-like)
- LOC9266719 (anamorsin homolog 2-like)
